L-arabinan degradation in Nonomuraea mesophila

Class: Glycan metabolism. Proteins placed by automatic annotation (unreviewed entries).

Other members. Genes: E1295_38275 (A0A4V2Z6M9)
